# RNA processing > RNA surveillance > exosome complex > associated co-factor activities > Nuclear Exosome Targeting (NEXT) activation complex > RNA helicase component MTR4/HEN2

Organism: Malus domestica
Source: MapMan bin assignment (PLAZA 5.0)

Genes assigned to this bin (3):
- MD08G1247600
- MD13G1234200
- MD16G1238700

Identifier: 16.4.1.2.3.1
Parent bin: RNA processing > RNA surveillance > exosome complex > associated co-factor activities > Nuclear Exosome Targeting (NEXT) activation complex
